L-proline biosynthesis in Halomonas lysinitropha

Class: Amino-acid biosynthesis. Proteins placed by automatic annotation (unreviewed entries).

Sub-pathway: L-glutamate 5-semialdehyde from L-glutamate
Step 1 of 2: glutamate 5-kinase (EC 2.7.2.11). Genes: proB (HALO32_00666, A0A5K1I673)
  L-glutamate + ATP = L-glutamyl 5-phosphate + ADP [RHEA:14877]
Step 2 of 2: glutamate-5-semialdehyde dehydrogenase (EC 1.2.1.41). Genes: proA (HALO32_03487, A0A5K1ICB9)
  L-glutamate 5-semialdehyde + phosphate + NADP(+) = L-glutamyl 5-phosphate + NADPH + H(+) [RHEA:19541]

Sub-pathway: L-proline from L-glutamate 5-semialdehyde
Step 1 of 1: pyrroline-5-carboxylate reductase (EC 1.5.1.2). Genes: proC (HALO32_00528, A0A5K1HYU2)
  L-proline + NAD(+) = (S)-1-pyrroline-5-carboxylate + NADH + 2 H(+) [RHEA:14105]
  L-proline + NADP(+) = (S)-1-pyrroline-5-carboxylate + NADPH + 2 H(+) [RHEA:14109]
